# Nucleotide excision repair - Mycoplasmopsis californica ST-6
KEGG pathway mcr03420
Organism: Mycoplasmopsis californica ST-6 (Prokaryotes > Bacteria > Mycoplasmatota > Mycoplasmopsis)
Derived from the reference map by orthology, which does not show that the pathway is active here.
Class: Genetic Information Processing > Replication and repair

Nucleotide excision repair (NER) is a mechanism to recognize and repair bulky DNA damage caused by compounds, environmental carcinogens, and exposure to UV-light. In humans hereditary defects in the NER pathway are linked to at least three diseases: xeroderma pigmentosum (XP), Cockayne syndrome (CS), and trichothiodystrophy (TTD). The repair of damaged DNA involves at least 30 polypeptides within two different sub-pathways of NER known as transcription-coupled repair (TCR-NER) and global genome repair (GGR-NER). TCR refers to the expedited repair of lesions located in the actively transcribed strand of genes by RNA polymerase II (RNAP II). In GGR-NER the first step of damage recognition involves XPC-hHR23B complex together with XPE complex (in prokaryotes, uvrAB complex). The following steps of GGR-NER and TCR-NER are similar.

## Genes
* uvrA (MCFN_00885): excinuclease ABC subunit A [K03701]
* uvrB (MCFN_00880): excinuclease ABC subunit B [K03702]
* uvrC (MCFN_02115): excinuclease ABC subunit C [K03703]
* pcrA (MCFN_01865): ATP-dependent DNA helicase PcrA [K03657; EC 5.6.2.4]
* ligA (MCFN_01485): DNA ligase [K01972; EC 6.5.1.2]
